L-valine degradation in Eurypyga helias

Class: Amino-acid degradation. Proteins placed by automatic annotation (unreviewed entries).

Member: 3-hydroxyisobutyrate dehydrogenase (EC 1.1.1.31). Genes: N326_00854 (A0A093L213)
  3-hydroxy-2-methylpropanoate + NAD(+) = 2-methyl-3-oxopropanoate + NADH + H(+) [RHEA:17681]
Member: 3-hydroxyisobutyryl-CoA hydrolase (EC 3.1.2.4). Genes: N326_03479 (A0A093IK26)
  3-hydroxy-2-methylpropanoyl-CoA + H2O = 3-hydroxy-2-methylpropanoate + CoA + H(+) [RHEA:20888]
